Organism: Sus scrofa

Ligands in cell-cell communication lists:
1. AGRN: listed by ConnectomeDB2025; inferred from the human pair; PMID 16630822

Receptor: ATP1A3